Organism: Panicum virgatum
Source: SwitchgrassCyc enzyme list, placed on PMN pathways by enzyme name (computationally predicted pathway/genome database)

Reaction steps:
1. L-glutamate + H+ => 4-aminobutanoate + CO2 (EC 4.1.1.15)
   enzyme: glutamate decarboxylase A, encoded by Pavir.9NG128319, Pavir.7KG177700, Pavir.7KG177000, Pavir.6NG249400, Pavir.9KG029355, Pavir.9KG530300, Pavir.6KG298800, Pavir.7NG186604, Pavir.7NG186808, Pavir.9NG845900, Pavir.2NG531003

Genes (11): Pavir.9NG128319, Pavir.7KG177700, Pavir.7KG177000, Pavir.6NG249400, Pavir.9KG029355, Pavir.9KG530300, Pavir.6KG298800, Pavir.7NG186604, Pavir.7NG186808, Pavir.9NG845900, Pavir.2NG531003

Pathway name: L-glutamate degradation IX (via 4-aminobutanoate)

Identifier: PWY0-1305
Synonyms: glutamate dependent acid resistance; L-glutamate degradation IX (via 4-aminobutyrate)
Pathway class: Acid Resistance; L-glutamate Degradation
Evidence in the reference record: experimental
